Pathway: Caprolactam degradation - Pantoea ananatis PA13
KEGG pathway paq00930
Organism: Pantoea ananatis PA13 (Prokaryotes > Bacteria > Enterobacteria > Pantoea)
The steps and any description are KEGG's general ones. This genome's genes are matched to them by orthology.
Class: Metabolism > Xenobiotics biodegradation and metabolism

Reactions:
  epsilon-Caprolactone => 6-Hydroxyhexanoic acid. epsilon-Caprolactone + H2O <=> 6-Hydroxyhexanoic acid (R03751, EC 3.1.1.17). Catalysed by gluconolactonase: PAGR_g1085, PAGR_g3912.
  5-Carboxy-2-pentenoyl-CoA => (3S)-3-Hydroxyadipyl-CoA. 5-Carboxy-2-pentenoyl-CoA + H2O <=> (3S)-3-Hydroxyadipyl-CoA (R06942, EC 4.2.1.17). Catalysed by 3-hydroxyacyl-CoA dehydrogenase / enoyl-CoA hydratase / 3-hydroxybutyryl-CoA epimerase: PAGR_g1334; 3-hydroxyacyl-CoA dehydrogenase / enoyl-CoA hydratase / 3-hydroxybutyryl-CoA epimerase / enoyl-CoA isomerase: PAGR_g4077.
  (3S)-3-Hydroxyadipyl-CoA => 3-Oxoadipyl-CoA. (3S)-3-Hydroxyadipyl-CoA + NAD+ <=> 3-Oxoadipyl-CoA + NADH + H+ (R06941, EC 1.1.1.35). Catalysed by 3-hydroxyacyl-CoA dehydrogenase / enoyl-CoA hydratase / 3-hydroxybutyryl-CoA epimerase: PAGR_g1334; 3-hydroxyacyl-CoA dehydrogenase / enoyl-CoA hydratase / 3-hydroxybutyryl-CoA epimerase / enoyl-CoA isomerase: PAGR_g4077.
  Cyclohexyl isocyanide => N-Cyclohexylformamide. N-Cyclohexylformamide <=> Cyclohexyl isocyanide + H2O (R05771, EC 4.2.1.103). Catalysed by cyclohexyl-isocyanide hydratase: PAGR_g2559.

Compounds on the reference map, across all species:
Cyclohexanone; Cyclohexylamine; Cyclohexanol; 2-Hydroxycyclohexan-1-one; N-(6-Aminohexanoyl)-6-aminohexanoate; epsilon-Caprolactone; 3-Oxoadipyl-CoA; 6-Aminohexanoate; Cyclohexylsulfamate; 6-Hydroxyhexan-6-olide; trans-1,2-Cyclohexanediol; 1,8-Diazacyclotetradecane-2,9-dione; Adipate semialdehyde; 6-Hydroxyhexanoic acid; Adipate; Cyclohexane-1,2-dione; epsilon-Caprolactam; Cyclohexane; N-Cyclohexylformamide; Cyclohexyl isocyanide; cis-1,2-Cyclohexanediol; Adipyl-CoA; 5-Carboxy-2-pentenoyl-CoA; (3S)-3-Hydroxyadipyl-CoA; [N-(6-Aminohexanoyl)]n; 6-Aminohexanoate cyclic oligomer

Related pathways:
  Benzoate degradation
